# Propanoate metabolism - Streptomyces pactum
KEGG pathway spac00640
Organism: Streptomyces pactum (Prokaryotes > Bacteria > Actinomycetota > Streptomyces)
Genes are placed on KEGG's reference pathway by orthology. The organism may not use every step.
Class: Metabolism > Carbohydrate metabolism

Propanoyl-CoA metabolism, propanoyl-CoA => succinyl-CoA (module M00741, partly present):
1. Propanoyl-CoA => (S)-Methylmalonyl-CoA. ATP + Propanoyl-CoA + HCO3- <=> ADP + Orthophosphate + (S)-Methylmalonyl-CoA (R01859, EC 6.4.1.3). Catalysed by acetyl-CoA/propionyl-CoA/long-chain acyl-CoA carboxylase, biotin carboxylase, biotin carboxyl carrier protein: B1H29_13855; propionyl-CoA/long-chain acyl-CoA carboxylase carboxyl transferase subunit: B1H29_13830; acyl-CoA carboxylase epsilon subunit: B1H29_13835.
2. (S)-Methylmalonyl-CoA <=> (R)-Methylmalonyl-CoA. (R)-Methylmalonyl-CoA <=> (S)-Methylmalonyl-CoA (R02765, EC 5.1.99.1). Catalysed by methylmalonyl-CoA/ethylmalonyl-CoA epimerase: B1H29_11570.
3. (R)-Methylmalonyl-CoA <=> Succinyl-CoA (R00833, EC 5.4.99.2). Catalysed by methylmalonyl-CoA mutase, N-terminal domain: B1H29_14105.

Further reactions:
  Propanoyl-CoA <=> Propenoyl-CoA. Electron-transferring flavoprotein + Propanoyl-CoA <=> Reduced electron-transferring flavoprotein + Propenoyl-CoA (R04432, EC 1.3.8.1). Catalysed by butyryl-CoA dehydrogenase: B1H29_29040.
  Propenoyl-CoA <=> 3-Hydroxypropionyl-CoA. 3-Hydroxypropionyl-CoA <=> Propenoyl-CoA + H2O (R03045, EC 4.2.1.17). Catalysed by enoyl-CoA hydratase: B1H29_11330; 3-hydroxyacyl-CoA dehydrogenase / enoyl-CoA hydratase / 3-hydroxybutyryl-CoA epimerase: B1H29_05590.
  3-Oxopropanoate => Acetyl-CoA. 3-Oxopropanoate + CoA + NAD+ <=> Acetyl-CoA + CO2 + NADH + H+ (R00705, EC 1.2.1.18, 1.2.1.27). Catalysed by malonate-semialdehyde dehydrogenase (acetylating) / methylmalonate-semialdehyde dehydrogenase: B1H29_23860.
  3-Oxopropanoate => Acetyl-CoA. 3-Oxopropanoate + CoA + NADP+ <=> Acetyl-CoA + CO2 + NADPH + H+ (R00706, EC 1.2.1.18). Catalysed by malonate-semialdehyde dehydrogenase (acetylating) / methylmalonate-semialdehyde dehydrogenase: B1H29_23860.
  (Z)-But-2-ene-1,2,3-tricarboxylate <=> (2S,3R)-3-Hydroxybutane-1,2,3-tricarboxylate. (2S,3R)-3-Hydroxybutane-1,2,3-tricarboxylate <=> (Z)-But-2-ene-1,2,3-tricarboxylate + H2O (R04425, EC 4.2.1.99). Catalysed by aconitate hydratase A / 2-methylisocitrate dehydratase: B1H29_08750.
  Propanoyl-CoA <=> Propionyladenylate. Propionyladenylate + CoA <=> AMP + Propanoyl-CoA (R00926, EC 6.2.1.1). Catalysed by acetyl-CoA synthetase: B1H29_07395, B1H29_17000.
  Propionyladenylate <=> Propanoate. ATP + Propanoate <=> Diphosphate + Propionyladenylate (R01354, EC 6.2.1.1). Catalysed by acetyl-CoA synthetase: B1H29_07395, B1H29_17000.
  Propanoyl phosphate <=> Propanoyl-CoA. Propanoyl-CoA + Orthophosphate <=> Propanoyl phosphate + CoA (R00921, EC 2.3.1.8). Catalysed by phosphate acetyltransferase: B1H29_11455.
  Thiamin diphosphate + 2-Oxobutanoate => 2-(alpha-Hydroxypropyl)thiamine diphosphate. 2-Oxobutanoate + Thiamin diphosphate <=> 2-(alpha-Hydroxypropyl)thiamine diphosphate + CO2 (R10996, EC 1.2.4.4). Catalysed by 2-oxoisovalerate dehydrogenase E1 component subunit alpha: B1H29_18255, B1H29_18330; 2-oxoisovalerate dehydrogenase E1 component subunit beta: B1H29_18250, B1H29_18325.
  2-(alpha-Hydroxypropyl)thiamine diphosphate + Enzyme N6-(lipoyl)lysine <=> Enzyme N6-(S-propyldihydrolipoyl)lysine + Thiamin diphosphate (R10997, EC 1.2.4.4). Catalysed by 2-oxoisovalerate dehydrogenase E1 component subunit alpha: B1H29_18255, B1H29_18330; 2-oxoisovalerate dehydrogenase E1 component subunit beta: B1H29_18250, B1H29_18325.
  Enzyme N6-(S-propyldihydrolipoyl)lysine => Enzyme N6-(dihydrolipoyl)lysine + Propanoyl-CoA. Propanoyl-CoA + Enzyme N6-(dihydrolipoyl)lysine <=> CoA + Enzyme N6-(S-propyldihydrolipoyl)lysine (R10998, EC 2.3.1.168). Catalysed by 2-oxoisovalerate dehydrogenase E2 component (dihydrolipoyl transacylase): B1H29_18245, B1H29_18320.
  Enzyme N6-(dihydrolipoyl)lysine => Enzyme N6-(lipoyl)lysine. Enzyme N6-(dihydrolipoyl)lysine + NAD+ <=> Enzyme N6-(lipoyl)lysine + NADH + H+ (R07618, EC 1.8.1.4). Catalysed by dihydrolipoyl dehydrogenase: B1H29_26450.
  Propanoate <=> Propanoyl phosphate. ATP + Propanoate <=> ADP + Propanoyl phosphate (R01353, EC 2.7.2.1). Catalysed by acetate kinase: B1H29_11460.
  beta-Alanine <=> 3-Oxopropanoate. beta-Alanine + 2-Oxoglutarate <=> 3-Oxopropanoate + L-Glutamate (R00908, EC 2.6.1.19). Catalysed by 4-aminobutyrate aminotransferase: B1H29_07000, B1H29_32975; 4-aminobutyrate aminotransferase / (S)-3-amino-2-methylpropionate transaminase / 5-aminovalerate transaminase: B1H29_10350.
  Acetyl-CoA => Malonyl-CoA. ATP + Acetyl-CoA + HCO3- <=> ADP + Orthophosphate + Malonyl-CoA (R00742, EC 6.4.1.2). Catalysed by acetyl-CoA/propionyl-CoA/long-chain acyl-CoA carboxylase, biotin carboxylase, biotin carboxyl carrier protein: B1H29_13855.
  (S)-Methylmalonate semialdehyde => Propanoyl-CoA. (S)-Methylmalonate semialdehyde + CoA + NAD+ <=> Propanoyl-CoA + CO2 + NADH + H+ (R00935, EC 1.2.1.27). Catalysed by malonate-semialdehyde dehydrogenase (acetylating) / methylmalonate-semialdehyde dehydrogenase: B1H29_23860.
  Succinate <=> Succinyl-CoA. ATP + Succinate + CoA <=> ADP + Orthophosphate + Succinyl-CoA (R00405, EC 6.2.1.5). Catalysed by succinyl-CoA synthetase alpha subunit: B1H29_06150, B1H29_14420; succinyl-CoA synthetase beta subunit: B1H29_06155, B1H29_14425.
